Ubiquinone and other terpenoid-quinone biosynthesis - Eucyclogobius newberryi (tidewater goby)
KEGG pathway eny00130
Organism: Eucyclogobius newberryi (tidewater goby) (Eukaryotes > Animals > Fishes > other Teleostei)
Projected from a reference pathway through KEGG orthologs, so not all of it need apply to this organism.
Class: Metabolism > Metabolism of cofactors and vitamins

Ubiquinone (UQ), also called coenzyme Q, and plastoquinone (PQ) are electron carriers in oxidative phosphorylation and photosynthesis, respectively. The quinoid nucleus of ubiquinone is derived from the shikimate pathway; 4-hydroxybenzoate is directly formed from chorismate in bacteria, while it can be formed from either chorismate or tyrosine in yeast. The following biosynthesis of terpenoid moiety involves reactions of prenylation, decarboxylation, and three hydroxylations alternating with three methylations. The order of these reactions are somewhat different between bacteria and yeast. Phylloquinone (vitamin K1), menaquinone (vitamin K2), and tocopherol (vitamin E) are fat-soluble vitamins. Phylloquinone is a compound present in all photosynthetic plants serving as a cofactor for photosystem I-mediated electron transport. Menaquinone is an obligatory component of the electron-transfer pathway in bacteria.

## Ubiquinone biosynthesis, eukaryotes, 4-hydroxybenzoate + polyprenyl-PP => ubiquinone (module M00128, complete in this genome)
Step 1: 4-Hydroxybenzoate + all-trans-Polyprenyl diphosphate => 4-Hydroxy-3-polyprenylbenzoate. all-trans-Polyprenyl diphosphate + 4-Hydroxybenzoate <=> 4-Hydroxy-3-polyprenylbenzoate + Diphosphate (R05000, EC 2.5.1.39). Catalysed by 4-hydroxybenzoate polyprenyltransferase: coq2 (140347206).
Step 2: 4-Hydroxy-3-polyprenylbenzoate => 3,4-Dihydroxy-5-polyprenylbenzoate. 4-Hydroxy-3-polyprenylbenzoate + 2 Reduced [2Fe-2S] ferredoxin + Oxygen + 2 H+ <=> 3,4-Dihydroxy-5-polyprenylbenzoate + 2 Oxidized [2Fe-2S] ferredoxin + H2O (R08770, EC 1.14.15.45). Catalysed by 4-hydroxy-3-polyprenylbenzoate 5-hydroxylase / 2-methoxy-6-polyprenylphenol 4-hydroxylase: coq6 (140370184).
Step 3: 3,4-Dihydroxy-5-polyprenylbenzoate => 3-Methoxy-4-hydroxy-5-polyprenylbenzoate. 3,4-Dihydroxy-5-polyprenylbenzoate + S-Adenosyl-L-methionine <=> 3-Methoxy-4-hydroxy-5-polyprenylbenzoate + S-Adenosyl-L-homocysteine (R08771, EC 2.1.1.114). Catalysed by polyprenyldihydroxybenzoate methyltransferase / 3-demethylubiquinol 3-O-methyltransferase: coq3 (140373958).
Step 4: 3-Methoxy-4-hydroxy-5-polyprenylbenzoate => 2-Polyprenyl-6-methoxyphenol. 3-Methoxy-4-hydroxy-5-polyprenylbenzoate <=> 2-Polyprenyl-6-methoxyphenol + CO2 (R08772, EC 4.1.1.130). Catalysed by 4-hydroxy-3-methoxy-5-polyprenylbenzoate decarboxylase: coq4 (140366898).
Step 5: 2-Polyprenyl-6-methoxyphenol => 2-Methoxy-6-all-trans-polyprenyl-1,4-benzoquinol. 2-Polyprenyl-6-methoxyphenol + 2 Reduced [2Fe-2S] ferredoxin + Oxygen + 2 H+ <=> 2-Methoxy-6-all-trans-polyprenyl-1,4-benzoquinol + 2 Oxidized [2Fe-2S] ferredoxin + H2O (R13426, EC 1.14.15.46). Catalysed by 4-hydroxy-3-polyprenylbenzoate 5-hydroxylase / 2-methoxy-6-polyprenylphenol 4-hydroxylase: coq6.
Step 6: 2-Methoxy-6-all-trans-polyprenyl-1,4-benzoquinol => 5-Methoxy-2-methyl-3-(all-trans-polyprenyl)benzene-1,4-diol. S-Adenosyl-L-methionine + 2-Methoxy-6-all-trans-polyprenyl-1,4-benzoquinol <=> S-Adenosyl-L-homocysteine + 5-Methoxy-2-methyl-3-(all-trans-polyprenyl)benzene-1,4-diol (R09737, EC 2.1.1.201). Catalysed by 2-methoxy-6-polyprenyl-1,4-benzoquinol methylase: coq5 (140346400).
Step 7: 5-Methoxy-2-methyl-3-(all-trans-polyprenyl)benzene-1,4-diol <=> 2-Polyprenyl-3-methyl-6-methoxy-1,4-benzoquinone. Reaction R13456. No gene is listed for this step.
Step 8: 2-Polyprenyl-3-methyl-6-methoxy-1,4-benzoquinone => 2-Polyprenyl-3-methyl-5-hydroxy-6-methoxy-1,4-benzoquinone. 2-Polyprenyl-3-methyl-6-methoxy-1,4-benzoquinone + NADH + Oxygen <=> 2-Polyprenyl-3-methyl-5-hydroxy-6-methoxy-1,4-benzoquinone + NAD+ + H2O (R13408, EC 1.14.13.253). Catalysed by 3-demethoxyubiquinone 3-hydroxylase (NADH): coq7 (140377972).
Step 9: 2-Polyprenyl-3-methyl-5-hydroxy-6-methoxy-1,4-benzoquinone <=> Ubiquinone. 2-Polyprenyl-3-methyl-5-hydroxy-6-methoxy-1,4-benzoquinone + S-Adenosyl-L-methionine <=> Ubiquinone + S-Adenosyl-L-homocysteine (R08781, EC 2.1.1.64). Catalysed by polyprenyldihydroxybenzoate methyltransferase / 3-demethylubiquinol 3-O-methyltransferase: coq3.

## Further reactions
  Phylloquinol => Vitamin K1 epoxide. Gla protein + Vitamin K1 epoxide + H2O <=> Gla protein precursor + Phylloquinol + CO2 + Oxygen (R05144, EC 4.1.1.90). Catalysed by vitamin K-dependent gamma-carboxylase: ggcx (140368385).
  Vitamin K1 epoxide => Phylloquinone. Phylloquinone + Oxidized dithiothreitol + H2O <=> Vitamin K1 epoxide + Dithiothreitol (R03511, EC 1.17.4.4). Catalysed by vitamin-K-epoxide reductase (warfarin-sensitive): vkorc1l1 (140361049), vkorc1 (140368893).
  Phylloquinone => Phylloquinol. Phylloquinone + NADH + H+ <=> Phylloquinol + NAD+ (R03816, EC 1.6.5.2). Catalysed by NAD(P)H dehydrogenase (quinone): 140359562, 140359567.
  Menaquinol => 2,3-Epoxymenaquinone. 2,3-Epoxymenaquinone + Gla protein + H2O <=> Menaquinol + Gla protein precursor + CO2 + Oxygen (R09991, EC 4.1.1.90). Catalysed by vitamin K-dependent gamma-carboxylase: ggcx.
  2,3-Epoxymenaquinone => Menaquinone. 2,3-Epoxymenaquinone + Dithiothreitol <=> Menaquinone + Oxidized dithiothreitol + H2O (R09992, EC 1.17.4.4). Catalysed by vitamin-K-epoxide reductase (warfarin-sensitive): vkorc1l1, vkorc1.
  Menaquinone => Menaquinol. Menaquinone + H+ + NADH <=> Menaquinol + NAD+ (R02964, EC 1.6.5.2). Catalysed by NAD(P)H dehydrogenase (quinone): 140359562, 140359567.
  L-Tyrosine => 3-(4-Hydroxyphenyl)pyruvate. L-Tyrosine + 2-Oxoglutarate <=> 3-(4-Hydroxyphenyl)pyruvate + L-Glutamate (R00734, EC 2.6.1.5). Catalysed by tyrosine aminotransferase: tat (140349192).
  2-Hexaprenyl-3-methyl-5-hydroxy-6-methoxy-1,4-benzoquinone => Ubiquinone. 2-Hexaprenyl-3-methyl-5-hydroxy-6-methoxy-1,4-benzoquinone + S-Adenosyl-L-methionine <=> Ubiquinone-6 + S-Adenosyl-L-homocysteine (R02175, EC 2.1.1.64). Catalysed by polyprenyldihydroxybenzoate methyltransferase / 3-demethylubiquinol 3-O-methyltransferase: coq3.
  S-Adenosyl-L-methionine + 3-Demethylubiquinone-9 <=> S-Adenosyl-L-homocysteine + Ubiquinone-9 (R07235, EC 2.1.1.64). Catalysed by polyprenyldihydroxybenzoate methyltransferase / 3-demethylubiquinol 3-O-methyltransferase: coq3.
  2-Polyprenyl-6-methoxyphenol + Oxygen <=> 2-Polyprenyl-6-methoxy-1,4-benzoquinone + H2O (R08773, EC 1.14.13.-). Catalysed by 4-hydroxy-3-polyprenylbenzoate 5-hydroxylase / 2-methoxy-6-polyprenylphenol 4-hydroxylase: coq6.
  2-Polyprenyl-6-methoxy-1,4-benzoquinone + S-Adenosyl-L-methionine <=> 2-Polyprenyl-3-methyl-6-methoxy-1,4-benzoquinone + S-Adenosyl-L-homocysteine (R08774). Catalysed by 2-methoxy-6-polyprenyl-1,4-benzoquinol methylase: coq5.

## Modules complete in this genome
  Ubiquinone biosynthesis, eukaryotes, 4-hydroxybenzoate + polyprenyl-PP => ubiquinone (M00128)
